A KEGG organism pathway
Organism: Shewanella loihica (Prokaryotes > Bacteria > other Gammaproteobacteria > Shewanella)
Genes are placed on KEGG's reference pathway by orthology. The organism may not use every step.

Genes:
* Shew_0772: single-stranded-DNA-specific exonuclease RecJ [K07462; EC 3.1.-.-]
* Shew_0535: single-strand binding protein [K03111]
* Shew_0003: DNA replication and repair protein RecF [K03629]
* Shew_1056: DNA repair protein RecO [K03584]
* Shew_2233: recombination protein RecR [K06187]
* Shew_1215: recA protein [K03553]
* Shew_3714: DNA polymerase I [K02335; EC 2.7.7.7]
* Shew_2076: Holliday junction DNA helicase RuvA [K03550]
* Shew_2075: Holliday junction DNA helicase RuvB [K03551; EC 5.6.2.4]
* Shew_2077: crossover junction endodeoxyribonuclease RuvC [K01159; EC 3.1.21.10]
* Shew_3507: ATP-dependent DNA helicase RecG [K03655; EC 5.6.2.4]
* Shew_1142: putative transcriptional regulator [K03655; EC 5.6.2.4]
* Shew_2130: exodeoxyribonuclease V, beta subunit [K03582; EC 3.1.11.5]
* Shew_2129: exodeoxyribonuclease V, gamma subunit [K03583; EC 3.1.11.5]
* Shew_2131: exodeoxyribonuclease V, alpha subunit [K03581; EC 3.1.11.5]
* Shew_2620: DNA polymerase III, alpha subunit [K02337; EC 2.7.7.7]
* Shew_0002: DNA polymerase III, beta subunit [K02338; EC 2.7.7.7]
* Shew_2235: DNA polymerase III, subunits gamma and tau [K02343; EC 2.7.7.7]
* Shew_2931: DNA polymerase III, delta subunit [K02340; EC 2.7.7.7]
* Shew_1580: DNA polymerase III, delta prime subunit [K02341; EC 2.7.7.7]
* Shew_1871: DNA polymerase III, epsilon subunit [K02342; EC 2.7.7.7]
* Shew_0050: Exonuclease, RNase T and DNA polymerase III [K02342; EC 2.7.7.7]
* Shew_2111: DNA polymerase III, epsilon subunit [K02342; EC 2.7.7.7]
* Shew_2368: Exonuclease, RNase T and DNA polymerase III [K02342; EC 2.7.7.7]
* Shew_0924: DNA polymerase III chi subunit, HolC [K02339; EC 2.7.7.7]
* Shew_0379: primosomal protein N' [K04066; EC 5.6.2.4]
* Shew_3283: restart primosome assembly protein PriB [K02686]
* Shew_2485: primosomal replication protein N'', putative [K04067]

Name of this pathway: Homologous recombination - Shewanella loihica
KEGG pathway slo03440
Class: Genetic Information Processing > Replication and repair

Homologous recombination (HR) is essential for the accurate repair of DNA double-strand breaks (DSBs), potentially lethal lesions. HR takes place in the late S-G2 phase of the cell cycle and involves the generation of a single-stranded region of DNA, followed by strand invasion, formation of a Holliday junction, DNA synthesis using the intact strand as a template, branch migration and resolution. It is investigated that RecA/Rad51 family proteins play a central role. The breast cancer susceptibility protein Brca2 and the RecQ helicase BLM (Bloom syndrome mutated) are tumor suppressors that maintain genome integrity, at least in part, through HR.
